Organism: Equus caballus

Ligands in cell-cell communication lists:
PTPRG: listed by ConnectomeDB2025; inferred from the human pair; PMID 20133774

Receptor: CNTN6